A KEGG organism pathway
Organism: Pseudoalteromonas maricaloris DSM 15914 (Prokaryotes > Bacteria > other Gammaproteobacteria > Pseudoalteromonas)
Derived from the reference map by orthology, which does not show that the pathway is active here.

[Reaction sequence 1]
1. Sulfate <=> Adenylyl sulfate. ATP + Sulfate <=> Diphosphate + Adenylyl sulfate (R00529, EC 2.7.7.4). Catalysed by sulfate adenylyltransferase subunit 1: cysN (R5H13_01550); sulfate adenylyltransferase subunit 2: cysD (R5H13_01555).
2. Adenylyl sulfate => 3'-Phosphoadenylyl sulfate. ATP + Adenylyl sulfate <=> ADP + 3'-Phosphoadenylyl sulfate (R00509, EC 2.7.1.25). Catalysed by adenylylsulfate kinase: cysC (R5H13_01540).
3. 3'-Phosphoadenylyl sulfate => Sulfite. Thioredoxin + 3'-Phosphoadenylyl sulfate <=> Thioredoxin disulfide + Sulfite + Adenosine 3',5'-bisphosphate (R02021, EC 1.8.4.8). Catalysed by phosphoadenosine phosphosulfate reductase: R5H13_01465.
4. Sulfite <=> Hydrogen sulfide. Hydrogen sulfide + 3 NADP+ + 3 H2O <=> Sulfite + 3 NADPH + 3 H+ (R00858, EC 1.8.1.2). Catalysed by sulfite reductase (NADPH) flavoprotein alpha-component: R5H13_01455; sulfite reductase (NADPH) hemoprotein beta-component: cysI (R5H13_01460).

[Reaction sequence 2]
1. L-Serine => O-Acetyl-L-serine. L-Serine + Acetyl-CoA <=> O-Acetyl-L-serine + CoA (R00586, EC 2.3.1.30). Catalysed by serine O-acetyltransferase: cysE (R5H13_15255).
2. O-Acetyl-L-serine + Hydrogen sulfide => L-Cysteine. O-Acetyl-L-serine + Hydrogen sulfide <=> L-Cysteine + Acetate (R00897, EC 2.5.1.47). Catalysed by cysteine synthase: cysK (R5H13_07485).

[Further reactions]
3'-Phosphoadenylyl sulfate => Adenylyl sulfate. 3'-Phosphoadenylyl sulfate + H2O <=> Adenylyl sulfate + Orthophosphate (R00508, EC 3.1.3.7). Catalysed by 3'(2'), 5'-bisphosphate nucleotidase: cysQ (R5H13_00970), cysQ (R5H13_01535).
O-Succinyl-L-homoserine + Hydrogen sulfide => Succinate + L-Homocysteine. O-Succinyl-L-homoserine + Hydrogen sulfide <=> L-Homocysteine + Succinate (R01288, EC 2.5.1.48). Catalysed by cystathionine gamma-synthase: metB (R5H13_01765).
Thiosulfate => Sulfite. Thiosulfate + Cyanide ion <=> Sulfite + Thiocyanate (R01931, EC 2.8.1.1). Catalysed by thiosulfate/3-mercaptopyruvate sulfurtransferase: R5H13_16550; thiosulfate sulfurtransferase: glpE (R5H13_15345).
L-Homoserine => O-Succinyl-L-homoserine. Succinyl-CoA + L-Homoserine <=> CoA + O-Succinyl-L-homoserine (R01777, EC 2.3.1.46). Catalysed by homoserine O-acetyltransferase/O-succinyltransferase: R5H13_01200; homoserine O-succinyltransferase/O-acetyltransferase: metA (R5H13_05735).

Name of this pathway: Sulfur metabolism - Pseudoalteromonas maricaloris DSM 15914
KEGG pathway pmaz00920
Class: Metabolism > Energy metabolism

[Modules complete in this genome]
Cysteine biosynthesis, serine => cysteine (M00021)
Assimilatory sulfate reduction, sulfate => H2S (M00176)
